Etfbkmt
Organism: Mus musculus (translated from human by orthology)
Modification: methylation
Protein name: Electron transfer flavoprotein beta subunit lysine methyltransferase

Substrates and sites (the sources may list a subunit or partner of the modifying enzyme):
1. Etfb: Lys200 [SIGNOR; PMID 25416781]; Lys203 [SIGNOR; PMID 25416781]